L-phenylalanine degradation in Gonapodya prolifera JEL478

Class: Amino-acid degradation. Proteins placed by automatic annotation (unreviewed entries).

Sub-pathway: acetoacetate and fumarate from L-phenylalanine
Step 3 of 6: 4-hydroxyphenylpyruvate dioxygenase (EC 1.13.11.27). Genes: M427DRAFT_114202 (A0A139A6I9)
  3-(4-hydroxyphenyl)pyruvate + O2 = homogentisate + CO2 [RHEA:16189]
Step 6 of 6: fumarylacetoacetase (EC 3.7.1.2). Genes: M427DRAFT_128893 (A0A138ZYE2), M427DRAFT_96286 (A0A139ANM2)
  4-fumarylacetoacetate + H2O = acetoacetate + fumarate + H(+) [RHEA:10244]

Not placed at a step:
Other members. Genes: M427DRAFT_128364 (A0A139A088), M427DRAFT_114046 (A0A139A7A5), M427DRAFT_58066 (A0A139AAE2), M427DRAFT_58177 (A0A139AB07), M427DRAFT_68452 (A0A139AKL1)
